# Chloroalkane and chloroalkene degradation - Pseudomonas siliginis
KEGG pathway psii00625
Organism: Pseudomonas siliginis (Prokaryotes > Bacteria > other Gammaproteobacteria > Pseudomonas)
The steps and any description are KEGG's general ones. This genome's genes are matched to them by orthology.
Only part of this genome's gene assignments is listed here.
Class: Metabolism > Xenobiotics biodegradation and metabolism

Reactions
- Formaldehyde => Formate. Formaldehyde + NAD+ + H2O <=> Formate + NADH + H+ (R00604, EC 1.2.1.46). Catalysed by glutathione-independent formaldehyde dehydrogenase: fdhA (NF676_24935).
- Chloroacetic acid => Glycolate. Chloroacetic acid + H2O <=> Glycolate + Hydrochloric acid (R05287, EC 3.8.1.2). Catalysed by 2-haloacid dehalogenase: NF676_18115.
- trans-3-Chloro-2-propene-1-ol => trans-3-Chloroallyl aldehyde. trans-3-Chloro-2-propene-1-ol + NAD+ <=> trans-3-Chloroallyl aldehyde + NADH + H+ (R05233, EC 1.1.1.1). Catalysed by alcohol dehydrogenase: yiaY (NF676_06985).
- cis-3-Chloro-2-propene-1-ol => cis-3-Chloroallyl aldehyde. cis-3-Chloro-2-propene-1-ol + NAD+ <=> cis-3-Chloroallyl aldehyde + NADH + H+ (R05234, EC 1.1.1.1). Catalysed by alcohol dehydrogenase: yiaY.
